Organism: Dyadobacter soli. Proteins placed by automatic annotation (unreviewed entries).

Sub-pathway: alpha-ribazole from 5,6-dimethylbenzimidazole
Step 1 of 2: nicotinate-nucleotide--dimethylbenzimidazole phosphoribosyltransferase (EC 2.4.2.21). Genes: cobT (SAMN04487996_11289, A0A1G7NLI0)
  5,6-dimethylbenzimidazole + nicotinate beta-D-ribonucleotide = alpha-ribazole 5'-phosphate + nicotinate + H(+) [RHEA:11196]

Pathway: alpha-ribazole biosynthesis (nucleoside biosynthesis) in Dyadobacter soli.
